Regulon: orange1.1g016791m.g targets
Species: Citrus sinensis
Database: PlantRegMap
Method: promoter scan with the factor's binding motif, no further support

Genes with the motif in their promoter (546):
orange1.1g038588m.g, orange1.1g035792m.g, orange1.1g000687m.g, orange1.1g019333m.g, orange1.1g041817m.g, orange1.1g039157m.g, orange1.1g020841m.g, orange1.1g025479m.g, orange1.1g023824m.g, orange1.1g047081m.g, orange1.1g024728m.g, orange1.1g045826m.g, orange1.1g019688m.g, orange1.1g042017m.g, orange1.1g023693m.g, orange1.1g046123m.g, orange1.1g014873m.g, orange1.1g041862m.g, orange1.1g016105m.g, orange1.1g035399m.g, orange1.1g024854m.g, orange1.1g042392m.g, orange1.1g048419m.g, orange1.1g003620m.g, orange1.1g037299m.g,
orange1.1g007273m.g, orange1.1g042581m.g, orange1.1g043914m.g, orange1.1g038006m.g, orange1.1g046879m.g, orange1.1g039347m.g, orange1.1g043328m.g, orange1.1g026806m.g, orange1.1g047992m.g, orange1.1g033743m.g, orange1.1g046725m.g, orange1.1g037152m.g, orange1.1g016643m.g, orange1.1g041228m.g, orange1.1g019445m.g, orange1.1g000659m.g, orange1.1g040159m.g, orange1.1g048104m.g, orange1.1g019433m.g, orange1.1g027726m.g, orange1.1g006235m.g, orange1.1g008856m.g, orange1.1g015983m.g, orange1.1g006199m.g, orange1.1g041510m.g,
orange1.1g002068m.g, orange1.1g042150m.g, orange1.1g037045m.g, orange1.1g040489m.g, orange1.1g033123m.g, orange1.1g030042m.g, orange1.1g036829m.g, orange1.1g042578m.g, orange1.1g044728m.g, orange1.1g005187m.g, orange1.1g020748m.g, orange1.1g003751m.g, orange1.1g022743m.g, orange1.1g034082m.g, orange1.1g044801m.g, orange1.1g031402m.g, orange1.1g037412m.g, orange1.1g025892m.g, orange1.1g045110m.g, orange1.1g043137m.g, orange1.1g031397m.g, orange1.1g029131m.g, orange1.1g041250m.g, orange1.1g026001m.g, orange1.1g035036m.g,
orange1.1g040574m.g, orange1.1g043957m.g, orange1.1g040287m.g, orange1.1g011248m.g, orange1.1g044705m.g, orange1.1g046003m.g, orange1.1g008792m.g, orange1.1g040814m.g, orange1.1g040627m.g, orange1.1g011896m.g, orange1.1g045475m.g, orange1.1g044512m.g, orange1.1g034102m.g, orange1.1g037934m.g, orange1.1g038669m.g, orange1.1g032228m.g, orange1.1g043754m.g, orange1.1g045296m.g, orange1.1g037190m.g, orange1.1g035008m.g, orange1.1g005548m.g, orange1.1g004720m.g, orange1.1g032680m.g, orange1.1g025233m.g, orange1.1g045485m.g,
orange1.1g037071m.g, orange1.1g013774m.g, orange1.1g044980m.g, orange1.1g034709m.g, orange1.1g044205m.g, orange1.1g037859m.g, orange1.1g018898m.g, orange1.1g045176m.g, orange1.1g034533m.g, orange1.1g046390m.g, orange1.1g042290m.g, orange1.1g001088m.g, orange1.1g019765m.g, orange1.1g005085m.g, orange1.1g042785m.g, orange1.1g027204m.g, orange1.1g015827m.g, orange1.1g035010m.g, orange1.1g002044m.g, orange1.1g043456m.g, orange1.1g019342m.g, orange1.1g035879m.g, orange1.1g042379m.g, orange1.1g042092m.g, orange1.1g005195m.g,
orange1.1g035672m.g, orange1.1g048112m.g, orange1.1g023266m.g, orange1.1g041992m.g, orange1.1g006243m.g, orange1.1g034801m.g, orange1.1g007083m.g, orange1.1g041414m.g, orange1.1g000103m.g, orange1.1g003172m.g, orange1.1g035461m.g, orange1.1g014344m.g, orange1.1g001378m.g, orange1.1g008271m.g, orange1.1g027315m.g, orange1.1g038450m.g, orange1.1g034561m.g, orange1.1g045008m.g, orange1.1g038179m.g, orange1.1g048701m.g, orange1.1g019104m.g, orange1.1g025225m.g, orange1.1g030907m.g, orange1.1g024241m.g, orange1.1g029644m.g,
orange1.1g027575m.g, orange1.1g022829m.g, orange1.1g022663m.g, orange1.1g014471m.g, orange1.1g047424m.g, orange1.1g045997m.g, orange1.1g040453m.g, orange1.1g038634m.g, orange1.1g015439m.g, orange1.1g047124m.g, orange1.1g045123m.g, orange1.1g012700m.g, orange1.1g044851m.g, orange1.1g034749m.g, orange1.1g042978m.g, orange1.1g012118m.g, orange1.1g039804m.g, orange1.1g040585m.g, orange1.1g007615m.g, orange1.1g046689m.g, orange1.1g039271m.g, orange1.1g040753m.g, orange1.1g037074m.g, orange1.1g026939m.g, orange1.1g047274m.g,
orange1.1g007293m.g, orange1.1g019002m.g, orange1.1g019052m.g, orange1.1g037587m.g, orange1.1g041991m.g, orange1.1g018904m.g, orange1.1g042532m.g, orange1.1g047356m.g, orange1.1g001782m.g, orange1.1g014901m.g, orange1.1g047163m.g, orange1.1g015579m.g, orange1.1g000999m.g, orange1.1g041834m.g, orange1.1g032000m.g, orange1.1g023992m.g, orange1.1g031867m.g, orange1.1g040253m.g, orange1.1g035293m.g, orange1.1g038379m.g, orange1.1g043013m.g, orange1.1g041682m.g, orange1.1g008680m.g, orange1.1g020268m.g, orange1.1g046934m.g,
orange1.1g014728m.g, orange1.1g048762m.g, orange1.1g036786m.g, orange1.1g014371m.g, orange1.1g039865m.g, orange1.1g047918m.g, orange1.1g034787m.g, orange1.1g044515m.g, orange1.1g033770m.g, orange1.1g037022m.g, orange1.1g042331m.g, orange1.1g003721m.g, orange1.1g037989m.g, orange1.1g025640m.g, orange1.1g046273m.g, orange1.1g030136m.g, orange1.1g043478m.g, orange1.1g031464m.g, orange1.1g010045m.g, orange1.1g041614m.g, orange1.1g000115m.g, orange1.1g036976m.g, orange1.1g045131m.g, orange1.1g024539m.g, orange1.1g009829m.g,
orange1.1g015745m.g, orange1.1g007691m.g, orange1.1g033744m.g, orange1.1g047612m.g, orange1.1g046674m.g, orange1.1g038254m.g, orange1.1g037578m.g, orange1.1g046960m.g, orange1.1g000880m.g, orange1.1g017122m.g, orange1.1g043524m.g, orange1.1g047285m.g, orange1.1g035773m.g, orange1.1g033258m.g, orange1.1g012275m.g, orange1.1g031129m.g, orange1.1g037365m.g, orange1.1g034756m.g, orange1.1g045652m.g, orange1.1g027585m.g, orange1.1g037279m.g, orange1.1g036909m.g, orange1.1g036695m.g, orange1.1g015994m.g, orange1.1g029869m.g,
orange1.1g011388m.g, orange1.1g048649m.g, orange1.1g044588m.g, orange1.1g039410m.g, orange1.1g041497m.g, orange1.1g044757m.g, orange1.1g045900m.g, orange1.1g046340m.g, orange1.1g014525m.g, orange1.1g031385m.g, orange1.1g025319m.g, orange1.1g048087m.g, orange1.1g048693m.g, orange1.1g026934m.g, orange1.1g021001m.g, orange1.1g045593m.g, orange1.1g003218m.g, orange1.1g041836m.g, orange1.1g043818m.g, orange1.1g027640m.g, orange1.1g001684m.g, orange1.1g028213m.g, orange1.1g018094m.g, orange1.1g023360m.g, orange1.1g013546m.g,
orange1.1g043979m.g, orange1.1g041747m.g, orange1.1g048761m.g, orange1.1g017502m.g, orange1.1g040852m.g, orange1.1g013775m.g, orange1.1g039214m.g, orange1.1g009392m.g, orange1.1g018804m.g, orange1.1g003365m.g, orange1.1g021626m.g, orange1.1g044089m.g, orange1.1g013128m.g, orange1.1g040599m.g, orange1.1g022289m.g, orange1.1g030421m.g, orange1.1g006808m.g, orange1.1g036298m.g, orange1.1g041256m.g, orange1.1g029713m.g, orange1.1g007240m.g, orange1.1g000792m.g, orange1.1g004562m.g, orange1.1g042871m.g, orange1.1g040194m.g,
orange1.1g018591m.g, orange1.1g042950m.g, orange1.1g026471m.g, orange1.1g019620m.g, orange1.1g017180m.g, orange1.1g032358m.g, orange1.1g034583m.g, orange1.1g046859m.g, orange1.1g017663m.g, orange1.1g006903m.g, orange1.1g019349m.g, orange1.1g036719m.g, orange1.1g014908m.g, orange1.1g045022m.g, orange1.1g026479m.g, orange1.1g029524m.g, orange1.1g006917m.g, orange1.1g036775m.g, orange1.1g044318m.g, orange1.1g021734m.g, orange1.1g038441m.g, orange1.1g040099m.g, orange1.1g047571m.g, orange1.1g035814m.g, orange1.1g047041m.g,
orange1.1g045928m.g, orange1.1g044898m.g, orange1.1g035572m.g, orange1.1g043911m.g, orange1.1g033124m.g, orange1.1g004453m.g, orange1.1g029234m.g, orange1.1g041209m.g, orange1.1g012293m.g, orange1.1g041590m.g, orange1.1g035826m.g, orange1.1g036136m.g, orange1.1g011860m.g, orange1.1g004724m.g, orange1.1g039945m.g, orange1.1g048582m.g, orange1.1g038751m.g, orange1.1g009393m.g, orange1.1g008067m.g, orange1.1g046521m.g, orange1.1g024317m.g, orange1.1g033944m.g, orange1.1g000376m.g, orange1.1g016205m.g, orange1.1g039454m.g,
orange1.1g042146m.g, orange1.1g014650m.g, orange1.1g045659m.g, orange1.1g009203m.g, orange1.1g028803m.g, orange1.1g045973m.g, orange1.1g043802m.g, orange1.1g007852m.g, orange1.1g048547m.g, orange1.1g007407m.g, orange1.1g009271m.g, orange1.1g039408m.g, orange1.1g025036m.g, orange1.1g038016m.g, orange1.1g008432m.g, orange1.1g023959m.g, orange1.1g036228m.g, orange1.1g047339m.g, orange1.1g041887m.g, orange1.1g038975m.g, orange1.1g002158m.g, orange1.1g012594m.g, orange1.1g002746m.g, orange1.1g035787m.g, orange1.1g034887m.g,
orange1.1g046940m.g, orange1.1g006068m.g, orange1.1g040245m.g, orange1.1g007864m.g, orange1.1g014147m.g, orange1.1g042186m.g, orange1.1g019887m.g, orange1.1g028306m.g, orange1.1g030068m.g, orange1.1g015194m.g, orange1.1g040911m.g, orange1.1g009918m.g, orange1.1g041899m.g, orange1.1g008789m.g, orange1.1g037817m.g, orange1.1g040677m.g, orange1.1g043530m.g, orange1.1g046916m.g, orange1.1g027826m.g, orange1.1g008862m.g, orange1.1g042500m.g, orange1.1g037051m.g, orange1.1g013717m.g, orange1.1g046070m.g, orange1.1g006083m.g,
orange1.1g039445m.g, orange1.1g034784m.g, orange1.1g043931m.g, orange1.1g020151m.g, orange1.1g047575m.g, orange1.1g022070m.g, orange1.1g046696m.g, orange1.1g015096m.g, orange1.1g038787m.g, orange1.1g042489m.g, orange1.1g013284m.g, orange1.1g026977m.g, orange1.1g039095m.g, orange1.1g035876m.g, orange1.1g024484m.g, orange1.1g045614m.g, orange1.1g045610m.g, orange1.1g014869m.g, orange1.1g020473m.g, orange1.1g039481m.g, orange1.1g033873m.g, orange1.1g037547m.g, orange1.1g017842m.g, orange1.1g033224m.g, orange1.1g007517m.g,
orange1.1g034941m.g, orange1.1g047239m.g, orange1.1g003266m.g, orange1.1g034961m.g, orange1.1g040632m.g, orange1.1g040512m.g, orange1.1g047622m.g, orange1.1g043578m.g, orange1.1g043149m.g, orange1.1g010627m.g, orange1.1g042103m.g, orange1.1g000266m.g, orange1.1g035192m.g, orange1.1g039816m.g, orange1.1g045847m.g, orange1.1g009653m.g, orange1.1g024884m.g, orange1.1g035813m.g, orange1.1g024174m.g, orange1.1g018201m.g, orange1.1g010614m.g, orange1.1g011868m.g, orange1.1g003947m.g, orange1.1g040030m.g, orange1.1g037753m.g,
orange1.1g003355m.g, orange1.1g045127m.g, orange1.1g037280m.g, orange1.1g039589m.g, orange1.1g040376m.g, orange1.1g042235m.g, orange1.1g048768m.g, orange1.1g021433m.g, orange1.1g032443m.g, orange1.1g037807m.g, orange1.1g007930m.g, orange1.1g043556m.g, orange1.1g004762m.g, orange1.1g035928m.g, orange1.1g012714m.g, orange1.1g039487m.g, orange1.1g030160m.g, orange1.1g047020m.g, orange1.1g035915m.g, orange1.1g042704m.g, orange1.1g047058m.g, orange1.1g019223m.g, orange1.1g027524m.g, orange1.1g006458m.g, orange1.1g012335m.g,
orange1.1g010753m.g, orange1.1g008286m.g, orange1.1g029367m.g, orange1.1g047690m.g, orange1.1g022462m.g, orange1.1g043831m.g, orange1.1g046338m.g, orange1.1g039886m.g, orange1.1g036497m.g, orange1.1g011331m.g, orange1.1g040255m.g, orange1.1g043220m.g, orange1.1g041023m.g, orange1.1g015775m.g, orange1.1g023198m.g, orange1.1g028809m.g, orange1.1g003674m.g, orange1.1g014130m.g, orange1.1g000789m.g, orange1.1g033425m.g, orange1.1g018426m.g, orange1.1g013464m.g, orange1.1g019918m.g, orange1.1g037198m.g, orange1.1g010260m.g,
orange1.1g043581m.g, orange1.1g021420m.g, orange1.1g046460m.g, orange1.1g039370m.g, orange1.1g003623m.g, orange1.1g044012m.g, orange1.1g001909m.g, orange1.1g014888m.g, orange1.1g023965m.g, orange1.1g036689m.g, orange1.1g023805m.g, orange1.1g043828m.g, orange1.1g047320m.g, orange1.1g011935m.g, orange1.1g039291m.g, orange1.1g038876m.g, orange1.1g000207m.g, orange1.1g018659m.g, orange1.1g024192m.g, orange1.1g045480m.g, orange1.1g043606m.g, orange1.1g008463m.g, orange1.1g041348m.g, orange1.1g039446m.g, orange1.1g031748m.g,
orange1.1g033785m.g, orange1.1g005525m.g, orange1.1g027960m.g, orange1.1g019892m.g, orange1.1g019390m.g, orange1.1g045851m.g, orange1.1g043271m.g, orange1.1g034387m.g, orange1.1g028463m.g, orange1.1g045366m.g, orange1.1g045082m.g, orange1.1g000824m.g, orange1.1g043780m.g, orange1.1g048346m.g, orange1.1g048756m.g, orange1.1g018195m.g, orange1.1g040384m.g, orange1.1g015435m.g, orange1.1g047944m.g, orange1.1g020726m.g, orange1.1g036085m.g
